Organism: Miscanthus sinensis
Source: MapMan bin assignment (PLAZA 5.0)

Genes assigned to this bin (2):
- Misin03G050000
- Misin04G060000

MapMan bin: Cell cycle organisation > organelle division > plastid division > plastid-nucleoid partitioning factor (YLMG1)
Identifier: 13.6.1.6
Parent bin: Cell cycle organisation > organelle division > plastid division
